A KEGG organism pathway
Organism: Virgibacillus necropolis (Prokaryotes > Bacteria > Bacilli > Virgibacillus)
Projected from a reference pathway through KEGG orthologs, so not all of it need apply to this organism.

[Reactions]
  L-Tyrosine => L-Tyrosyl-tRNA(Tyr). ATP + L-Tyrosine + tRNA(Tyr) <=> AMP + Diphosphate + L-Tyrosyl-tRNA(Tyr) (R02918, EC 6.1.1.1). Catalysed by tyrosyl-tRNA synthetase: CFK40_08080, CFK40_19095.
  L-Alanine => L-Alanyl-tRNA. ATP + L-Alanine + tRNA(Ala) <=> AMP + Diphosphate + L-Alanyl-tRNA (R03038, EC 6.1.1.7). Catalysed by alanyl-tRNA synthetase: CFK40_09015.
  L-Arginine => L-Arginyl-tRNA(Arg). ATP + L-Arginine + tRNA(Arg) <=> AMP + Diphosphate + L-Arginyl-tRNA(Arg) (R03646, EC 6.1.1.19). Catalysed by arginyl-tRNA synthetase: CFK40_02955.
  L-Asparagine => L-Asparaginyl-tRNA(Asn). ATP + L-Asparagine + tRNA(Asn) <=> AMP + Diphosphate + L-Asparaginyl-tRNA(Asn) (R03648, EC 6.1.1.22). Catalysed by asparaginyl-tRNA synthetase: asnC (CFK40_11190).
  L-Asparaginyl-tRNA(Asn) => L-Aspartyl-tRNA(Asn). L-Asparaginyl-tRNA(Asn) + L-Glutamate + Orthophosphate + ADP <=> L-Aspartyl-tRNA(Asn) + L-Glutamine + ATP + H2O (R04212, EC 6.3.5.6). Catalysed by aspartyl-tRNA(Asn)/glutamyl-tRNA(Gln) amidotransferase subunit A: CFK40_19225; aspartyl-tRNA(Asn)/glutamyl-tRNA(Gln) amidotransferase subunit B: CFK40_19220; aspartyl-tRNA(Asn)/glutamyl-tRNA(Gln) amidotransferase subunit C: CFK40_19230.
  L-Cysteine => L-Cysteinyl-tRNA(Cys). ATP + L-Cysteine + tRNA(Cys) <=> AMP + Diphosphate + L-Cysteinyl-tRNA(Cys) (R03650, EC 6.1.1.16). Catalysed by cysteinyl-tRNA synthetase: CFK40_01070.
  L-Glutamate => L-Glutamyl-tRNA(Gln). ATP + L-Glutamate + tRNA(Gln) <=> AMP + Diphosphate + L-Glutamyl-tRNA(Gln) (R03651, EC 6.1.1.24). Catalysed by nondiscriminating glutamyl-tRNA synthetase: CFK40_01080.
  Glutaminyl-tRNA => L-Glutamyl-tRNA(Gln). Glutaminyl-tRNA + L-Glutamate + Orthophosphate + ADP <=> L-Glutamyl-tRNA(Gln) + L-Glutamine + ATP + H2O (R03905, EC 6.3.5.7). Catalysed by aspartyl-tRNA(Asn)/glutamyl-tRNA(Gln) amidotransferase subunit A: CFK40_19225; aspartyl-tRNA(Asn)/glutamyl-tRNA(Gln) amidotransferase subunit B: CFK40_19220; aspartyl-tRNA(Asn)/glutamyl-tRNA(Gln) amidotransferase subunit C: CFK40_19230.
  Glycine => Glycyl-tRNA(Gly). ATP + Glycine + tRNA(Gly) <=> AMP + Diphosphate + Glycyl-tRNA(Gly) (R03654, EC 6.1.1.14). Catalysed by glycyl-tRNA synthetase alpha chain: glyQ (CFK40_09315); glycyl-tRNA synthetase beta chain: CFK40_09320.
  L-Histidine => L-Histidyl-tRNA(His). ATP + L-Histidine + tRNA(His) <=> AMP + Diphosphate + L-Histidyl-tRNA(His) (R03655, EC 6.1.1.21). Catalysed by histidyl-tRNA synthetase: CFK40_08955.
  L-Isoleucine => L-Isoleucyl-tRNA(Ile). ATP + L-Isoleucine + tRNA(Ile) <=> AMP + Diphosphate + L-Isoleucyl-tRNA(Ile) (R03656, EC 6.1.1.5). Catalysed by isoleucyl-tRNA synthetase: CFK40_12855.
  L-Leucine => L-Leucyl-tRNA. ATP + L-Leucine + tRNA(Leu) <=> AMP + Diphosphate + L-Leucyl-tRNA (R03657, EC 6.1.1.4). Catalysed by leucyl-tRNA synthetase: CFK40_07855.
  L-Lysine => L-Lysyl-tRNA. ATP + L-Lysine + tRNA(Lys) <=> AMP + Diphosphate + L-Lysyl-tRNA (R03658, EC 6.1.1.6). Catalysed by lysyl-tRNA synthetase, class II: lysS (CFK40_01195).
  L-Methionine => L-Methionyl-tRNA. ATP + L-Methionine + tRNA(Met) <=> AMP + Diphosphate + L-Methionyl-tRNA (R03659, EC 6.1.1.10). Catalysed by methionyl-tRNA synthetase: CFK40_01410, CFK40_15995.
  L-Methionyl-tRNA + 10-Formyltetrahydrofolate <=> Tetrahydrofolate + N-Formylmethionyl-tRNA (R03940, EC 2.1.2.9). Catalysed by methionyl-tRNA formyltransferase: CFK40_12750.
  L-Phenylalanine => L-Phenylalanyl-tRNA(Phe). ATP + L-Phenylalanine + tRNA(Phe) <=> AMP + Diphosphate + L-Phenylalanyl-tRNA(Phe) (R03660, EC 6.1.1.20). Catalysed by phenylalanyl-tRNA synthetase alpha chain: CFK40_08500; phenylalanyl-tRNA synthetase beta chain: CFK40_08505.
  L-Proline => L-Prolyl-tRNA(Pro). ATP + L-Proline + tRNA(Pro) <=> AMP + Diphosphate + L-Prolyl-tRNA(Pro) (R03661, EC 6.1.1.15). Catalysed by prolyl-tRNA synthetase: CFK40_20220.
  L-Serine => L-Seryl-tRNA(Ser). ATP + L-Serine + tRNA(Ser) <=> AMP + Diphosphate + L-Seryl-tRNA(Ser) (R03662, EC 6.1.1.11). Catalysed by seryl-tRNA synthetase: CFK40_01565.
  L-Threonine => L-Threonyl-tRNA(Thr). ATP + L-Threonine + tRNA(Thr) <=> AMP + Diphosphate + L-Threonyl-tRNA(Thr) (R03663, EC 6.1.1.3). Catalysed by threonyl-tRNA synthetase: CFK40_08420, CFK40_16380.
  L-Tryptophan => L-Tryptophanyl-tRNA(Trp). ATP + L-Tryptophan + tRNA(Trp) <=> AMP + Diphosphate + L-Tryptophanyl-tRNA(Trp) (R03664, EC 6.1.1.2). Catalysed by tryptophanyl-tRNA synthetase: trpS (CFK40_16620).
  L-Valine => L-Valyl-tRNA(Val). ATP + L-Valine + tRNA(Val) <=> AMP + Diphosphate + L-Valyl-tRNA(Val) (R03665, EC 6.1.1.9). Catalysed by valyl-tRNA synthetase: CFK40_08760.
  L-Aspartate => L-Aspartyl-tRNA(Asp). tRNA(Asp) + L-Aspartate + ATP <=> L-Aspartyl-tRNA(Asp) + Diphosphate + AMP (R05577, EC 6.1.1.12). Catalysed by aspartyl-tRNA synthetase: CFK40_08960.
  L-Glutamate => L-Glutamyl-tRNA(Glu). tRNA(Glu) + L-Glutamate + ATP <=> L-Glutamyl-tRNA(Glu) + Diphosphate + AMP (R05578, EC 6.1.1.24). Catalysed by nondiscriminating glutamyl-tRNA synthetase: CFK40_01080.
  L-Serine => L-Seryl-tRNA(Sec). ATP + L-Serine + tRNA(Sec) <=> AMP + Diphosphate + L-Seryl-tRNA(Sec) (R08218, EC 6.1.1.11). Catalysed by seryl-tRNA synthetase: CFK40_01565.
  L-Seryl-tRNA(Sec) => L-Selenocysteinyl-tRNA(Sec). L-Seryl-tRNA(Sec) + Selenophosphoric acid <=> L-Selenocysteinyl-tRNA(Sec) + Orthophosphate (R08219, EC 2.9.1.1). Catalysed by L-seryl-tRNA(Ser) seleniumtransferase: CFK40_07095.

[Other genes on the map]
  CFK40_19680: tRNA-Asp [K14221]
  CFK40_00690: tRNA-Glu [K14224]
  CFK40_00685: tRNA-Val [K14237]

The pathway described above: Aminoacyl-tRNA biosynthesis - Virgibacillus necropolis
KEGG pathway vne00970
Class: Genetic Information Processing > Translation
